# mRNA surveillance pathway - Cariama cristata (Red-legged seriema)
KEGG pathway ccri03015
Organism: Cariama cristata (Red-legged seriema) (Eukaryotes > Animals > Birds > Cariamiformes)
The steps and any description are KEGG's general ones. This genome's genes are matched to them by orthology.
Class: Genetic Information Processing > Translation

Interactions and regulation (reference wiring, genes placed by orthology)
  104155830 [NCBP1] binds NCBP2/104161256 [NCBP2] and 104162106 [UPF1].
  NUDT21 binds CPSF6.
  CLP1 binds PCF11.
  The complex of FIP1L1/104167603 [FIP1L1] + CPSF3 + CPSF2 + CPSF4/104168044 [CPSF4] binds the complex of 104155535 [PFS2] + WDR82 + PPP1CB/104158660 [PPP1C] + SSU72.
  SYMPK binds the complex of CSTF1 + CSTF2 + 104157873 [CSTF3].
  DAZAP1 binds PABPC1L/PABPC1/PABPC4.
  ETF1 binds the complex of 104162106 [UPF1] + UPF2 + UPF3B/UPF3A.
  The complex of 104162106 [UPF1] + UPF2 + UPF3B/UPF3A binds GSPT1.
  GSPT1 binds PABPC1L/PABPC1/PABPC4.
  SMG1 binds PPP2R2A group (PPP2R2A, PPP2R2C, PPP2R3A, PPP2R3B, PPP2R3C, PPP2R5E, PPP2R5D, PPP2R5C, PPP2R5A, 104157855 [PPP2C], 104156436 [PPP2C], 104160628 [PPP2R2]) and SMG7.
  SMG1 activates 104162106 [UPF1] by phosphorylation and binding.
  SMG7 binds SMG5 and 104162106 [UPF1].
  SMG5 binds 104162106 [UPF1].
  PPP2R2A group binds SMG5 and 104162082 [SMG6].
  104162082 [SMG6] binds 104162106 [UPF1].
  HBS1L binds PELO.

Genes
  104155830: nuclear cap-binding protein subunit 1-like [K12882]
  NCBP2 (104168562): nuclear cap-binding protein subunit 2 [K12883]
  104161256: nuclear cap-binding protein subunit 2-like [K12883]
  UPF3B (104158243): regulator of nonsense transcripts 3B [K14328]
  UPF3A (104163764): regulator of nonsense transcripts 3A [K14328]
  RBM8A (104158882): RNA-binding protein 8A [K12876]
  104156488: protein mago nashi homolog [K12877]
  CASC3 (104158879): LOW QUALITY PROTEIN: protein CASC3 [K14323]
  EIF4A3 (104162961): eukaryotic initiation factor 4A-III [K13025; EC 5.6.2.7]
  SAP18 (104156525): histone deacetylase complex subunit SAP18 [K14324]
  PNN (104155300): pinin [K13114]
  RNPS1 (104162621): RNA-binding protein with serine-rich domain 1 [K14325]
  ALYREF (104156245): THO complex subunit 4 [K12881]
  DDX19B (104169510): ATP-dependent RNA helicase DDX19B isoform X1 [K18655; EC 5.6.2.7]
  GLE1 (104154519): nucleoporin GLE1 [K18723]
  NXT2 (104156219): NTF2-related export protein 2 [K14285]
  SRRM1 (104162346): serine/arginine repetitive matrix protein 1 [K13171]
  RNMT (104155443): mRNA cap guanine-N7 methyltransferase [K00565; EC 2.1.1.56]
  TARDBP (104156073): TAR DNA-binding protein 43 [K23600]
  PABPN1L (104160339): embryonic polyadenylate-binding protein 2 [K14396]
  NUDT21 (104158356): LOW QUALITY PROTEIN: cleavage and polyadenylation specificity factor subunit 5 [K14397]
  CPSF6 (104156400): cleavage and polyadenylation specificity factor subunit 6 [K14398]
  PAPOLG (104168671): poly(A) polymerase gamma [K14376; EC 2.7.7.19]
  104163994: poly(A) polymerase alpha [K14376; EC 2.7.7.19]
  CLP1 (104157782): polyribonucleotide 5'-hydroxyl-kinase Clp1 [K14399; EC 2.7.1.78]
  PCF11 (104161019): pre-mRNA cleavage complex 2 protein Pcf11 [K14400]
  CPSF2 (104158149): cleavage and polyadenylation specificity factor subunit 2 [K14402]
  CPSF3 (104162214): cleavage and polyadenylation specificity factor subunit 3 [K14403; EC 3.1.27.-]
  104168044: putative cleavage and polyadenylation specificity factor subunit 4-like protein [K14404]
  CPSF4 (104160515): cleavage and polyadenylation specificity factor subunit 4 [K14404]
  FIP1L1 (104166236): pre-mRNA 3'-end-processing factor FIP1 [K14405]
  104167603: pre-mRNA 3'-end-processing factor FIP1-like [K14405]
  104155535: pre-mRNA 3' end processing protein WDR33-like [K15542]
  WDR82 (104163548): WD repeat-containing protein 82 [K14962]
  104158660: LOW QUALITY PROTEIN: serine/threonine-protein phosphatase PP1-gamma catalytic subunit-like [K06269; EC 3.1.3.16]
  PPP1CB (104164474): serine/threonine-protein phosphatase PP1-beta catalytic subunit [K06269; EC 3.1.3.16]
  SSU72 (104156829): RNA polymerase II subunit A C-terminal domain phosphatase SSU72 [K15544; EC 3.1.3.16]
  CSTF1 (104157516): cleavage stimulation factor subunit 1 [K14406]
  CSTF2 (104162109): cleavage stimulation factor subunit 2 [K14407]
  104157873: cleavage stimulation factor subunit 3-like [K14408]
  SYMPK (104158173): LOW QUALITY PROTEIN: symplekin [K06100]
  DAZAP1 (104169626): DAZ-associated protein 1 [K14411]
  PABPC1L (104162473): LOW QUALITY PROTEIN: polyadenylate-binding protein 1-like [K13126]
  PABPC1 (104159143): polyadenylate-binding protein 1 [K13126]
  PABPC4 (104164408): polyadenylate-binding protein 4 [K13126]
  ETF1 (104166078): eukaryotic peptide chain release factor subunit 1 [K03265]
  GSPT1 (104155412): eukaryotic peptide chain release factor GTP-binding subunit ERF3A [K03267]
  104162106: regulator of nonsense transcripts 1-like [K14326; EC 5.6.2.5, 5.6.2.3]
  UPF2 (104166915): regulator of nonsense transcripts 2 [K14327]
  SMG1 (104154893): serine/threonine-protein kinase SMG1 [K08873; EC 2.7.11.1]
  SMG7 (104162422): protein SMG7 isoform X1 [K14409]
  SMG5 (104165891): protein SMG5 [K11125]
  104162082: LOW QUALITY PROTEIN: telomerase-binding protein EST1A-like [K11124; EC 3.1.-.-]
  104157855: serine/threonine-protein phosphatase 2A catalytic subunit beta isoform [K04382; EC 3.1.3.16]
  104156436: serine/threonine-protein phosphatase 2A catalytic subunit beta isoform-like [K04382; EC 3.1.3.16]
  104160628: serine/threonine-protein phosphatase 2A 55 kDa regulatory subunit B delta isoform [K04354]
  PPP2R2A (104156396): serine/threonine-protein phosphatase 2A 55 kDa regulatory subunit B alpha isoform [K04354]
  PPP2R2C (104163156): protein phosphatase 2, regulatory subunit B, gamma [K04354]
  PPP2R3A (104155976): serine/threonine-protein phosphatase 2A regulatory subunit B'' subunit alpha [K11583]
  PPP2R3B (104154979): serine/threonine-protein phosphatase 2A regulatory subunit B'' subunit beta isoform X1 [K11583]
  PPP2R3C (104155410): serine/threonine-protein phosphatase 2A regulatory subunit B'' subunit gamma [K11583]
  PPP2R5E (104162502): serine/threonine-protein phosphatase 2A 56 kDa regulatory subunit epsilon isoform isoform X1 [K11584]
  PPP2R5D (104166869): serine/threonine-protein phosphatase 2A 56 kDa regulatory subunit delta isoform [K11584]
  PPP2R5C (104167203): serine/threonine-protein phosphatase 2A 56 kDa regulatory subunit gamma isoform [K11584]
  PPP2R5A (104155222): serine/threonine-protein phosphatase 2A 56 kDa regulatory subunit alpha isoform [K11584]
  HBS1L (104166471): HBS1-like protein [K14416]
  PELO (104169629): LOW QUALITY PROTEIN: protein pelota homolog [K06965]
